Organism: Dioscorea dumetorum
Source: MapMan bin assignment (PLAZA 5.0)

Genes assigned to this bin (2):
- DDU273G0025
- DDU469G0236

MapMan bin: Cell wall organisation > hemicellulose > xylan > biosynthesis > xylosyltransferase activities > xylosyltransferase (IRX10)
Identifier: 21.2.2.1.3.2
Parent bin: Cell wall organisation > hemicellulose > xylan > biosynthesis > xylosyltransferase activities
